IMP biosynthesis via de novo pathway in Candidatus Nitrososphaera evergladensis SR1

Class: Purine metabolism. Proteins placed by automatic annotation (unreviewed entries).

Sub-pathway: N(1)-(5-phospho-D-ribosyl)glycinamide from 5-phospho-alpha-D-ribose 1-diphosphate
Step 1 of 2: amidophosphoribosyltransferase (EC 2.4.2.14). Genes: purF (NTE_01993, A0A075MR64)
  5-phospho-beta-D-ribosylamine + L-glutamate + diphosphate = 5-phospho-alpha-D-ribose 1-diphosphate + L-glutamine + H2O [RHEA:14905]
Step 2 of 2: phosphoribosylamine--glycine ligase (EC 6.3.4.13). Genes: purD (NTE_02169, A0A075MSZ3)
  5-phospho-beta-D-ribosylamine + glycine + ATP = N(1)-(5-phospho-beta-D-ribosyl)glycinamide + ADP + phosphate + H(+) [RHEA:17453]

Sub-pathway: N(2)-formyl-N(1)-(5-phospho-D-ribosyl)glycinamide from N(1)-(5-phospho-D-ribosyl)glycinamide (10-formyl THF route)
Step 1 of 1: phosphoribosylglycinamide formyltransferase 1 (EC 2.1.2.2). Genes: NTE_02921 (A0A075N0E2)
  N(1)-(5-phospho-beta-D-ribosyl)glycinamide + (6R)-10-formyltetrahydrofolate = N(2)-formyl-N(1)-(5-phospho-beta-D-ribosyl)glycinamide + (6S)-5,6,7,8-tetrahydrofolate + H(+) [RHEA:15053]

Sub-pathway: 5-amino-1-(5-phospho-D-ribosyl)imidazole from N(2)-formyl-N(1)-(5-phospho-D-ribosyl)glycinamide
Step 1 of 2: phosphoribosylformylglycinamidine synthase (EC 6.3.5.3). Genes: purS (NTE_01997, A0A075MSF7), purL (NTE_01994, A0A075MTD1)
  N(2)-formyl-N(1)-(5-phospho-beta-D-ribosyl)glycinamide + L-glutamine + ATP + H2O = 2-formamido-N(1)-(5-O-phospho-beta-D-ribosyl)acetamidine + L-glutamate + ADP + phosphate + H(+) [RHEA:17129]
Step 1 of 2: phosphoribosylformylglycinamidine synthase (EC 6.3.5.3); glutaminase (EC 3.5.1.2). Genes: purQ (NTE_01995, A0A075MSB9)
  N(2)-formyl-N(1)-(5-phospho-beta-D-ribosyl)glycinamide + L-glutamine + ATP + H2O = 2-formamido-N(1)-(5-O-phospho-beta-D-ribosyl)acetamidine + L-glutamate + ADP + phosphate + H(+) [RHEA:17129]
  L-glutamine + H2O = L-glutamate + NH4(+) [RHEA:15889]
Step 2 of 2: phosphoribosylformylglycinamidine cyclo-ligase (EC 6.3.3.1). Genes: purM (NTE_02880, A0A075MUT2)
  2-formamido-N(1)-(5-O-phospho-beta-D-ribosyl)acetamidine + ATP = 5-amino-1-(5-phospho-beta-D-ribosyl)imidazole + ADP + phosphate + H(+) [RHEA:23032]

Sub-pathway: 5-amino-1-(5-phospho-D-ribosyl)imidazole-4-carboxylate from 5-amino-1-(5-phospho-D-ribosyl)imidazole (N5-CAIR route)
Step 1 of 2: 5-(carboxyamino)imidazole ribonucleotide synthase (EC 6.3.4.18). Genes: purK (NTE_01844, A0A075MX77)
  5-amino-1-(5-phospho-beta-D-ribosyl)imidazole + hydrogencarbonate + ATP = 5-carboxyamino-1-(5-phospho-D-ribosyl)imidazole + ADP + phosphate + 2 H(+) [RHEA:19317]
Step 2 of 2: 5-(carboxyamino)imidazole ribonucleotide mutase (EC 5.4.99.18). Genes: purE (NTE_00792, A0A075MNZ3), purE (NTE_01845, A0A075MS20)
  5-carboxyamino-1-(5-phospho-D-ribosyl)imidazole + H(+) = 5-amino-1-(5-phospho-D-ribosyl)imidazole-4-carboxylate [RHEA:13193]

Sub-pathway: 5-amino-1-(5-phospho-D-ribosyl)imidazole-4-carboxamide from 5-amino-1-(5-phospho-D-ribosyl)imidazole-4-carboxylate
Step 1 of 2: phosphoribosylaminoimidazolesuccinocarboxamide synthase (EC 6.3.2.6). Genes: purC (NTE_01843, A0A075MRV5)
  5-amino-1-(5-phospho-D-ribosyl)imidazole-4-carboxylate + L-aspartate + ATP = (2S)-2-[5-amino-1-(5-phospho-beta-D-ribosyl)imidazole-4-carboxamido]succinate + ADP + phosphate + 2 H(+) [RHEA:22628]
Step 2 of 2: adenylosuccinate lyase (EC 4.3.2.2). Genes: NTE_02931 (A0A075MWD0)
  N(6)-(1,2-dicarboxyethyl)-AMP = fumarate + AMP [RHEA:16853]
  (2S)-2-[5-amino-1-(5-phospho-beta-D-ribosyl)imidazole-4-carboxamido]succinate = 5-amino-1-(5-phospho-beta-D-ribosyl)imidazole-4-carboxamide + fumarate [RHEA:23920]

Sub-pathway: 5-formamido-1-(5-phospho-D-ribosyl)imidazole-4-carboxamide from 5-amino-1-(5-phospho-D-ribosyl)imidazole-4-carboxamide (formate route)
Step 1 of 1: formate--phosphoribosylaminoimidazolecarboxamide ligase (EC 6.3.4.23). Genes: purP (NTE_02840, A0A075MUQ8)
  5-amino-1-(5-phospho-beta-D-ribosyl)imidazole-4-carboxamide + formate + ATP = 5-formamido-1-(5-phospho-D-ribosyl)imidazole-4-carboxamide + ADP + phosphate [RHEA:24836]
